N(7)-methylguanine-tRNA biosynthesis in Reichenbachiella agariperforans

Class: tRNA modification. Proteins placed by automatic annotation (unreviewed entries).

Member: tRNA (guanine(46)-N(7))-methyltransferase (EC 2.1.1.33). Genes: trmB (SAMN04488028_10530, A0A1M6SIJ1)
  guanosine(46) in tRNA + S-adenosyl-L-methionine = N(7)-methylguanosine(46) in tRNA + S-adenosyl-L-homocysteine [RHEA:42708]
